lipid-dependent phytate biosynthesis I (via Ins(1,4,5)P3)

Organism: Brassica rapa FPsc
Source: Brapa_fpscCyc enzyme list, placed on PMN pathways by enzyme name (computationally predicted pathway/genome database)

Identifier: PWY-4541
Synonyms: lipid-dependent phytic acid biosynthesis I (via Ins(1,4,5)P3); lipid-dependent InsP6 biosynthesis I (via Ins(1,4,5)P3)
Pathway class: Cyclitol Degradation; Cyclitols Biosynthesis
Linked pathways: D-myo-inositol 1,3,4,5,6-pentakisphosphate -> lipid-dependent phytate biosynthesis II (via Ins(1,3,4)P3); D-myo-inositol (1,4,5)-trisphosphate -> phospholipases

Summary (from the reference record of this pathway):
General Information: Phytate (phytic acid) is the most abundant myo-inositol phosphate (hexakisphosphate) in plant cells. Phytate serves as a storage form of myo-inositol, phosphate and mineral nutrients for utilization during seed germination and seedling growth. It is deposited within single-membrane storage organelles referred to as protein bodies and is usually present as mixed complexes with minerals (K+, Mg2+, Ca2+, Fe2+, Zn2+) known as phytin [PMID 11590064, 8744268]. Up to 80% of the total seed phosphorus is stored in phytin [PMID 15700415]. Although phytate is found in large quantities in seeds, it is also present in other plant tissues and organs such as pollen, roots, tuber and turions (for review see [PMID 14568069]). The potential of phytate to form very stable complexes with mineral and proteins confers upon this molecule its notorious antinutritional properties. Humans and monogastric animals lack the hydrolytic phytases in their digestive tract. Therefore, the high concentrations of phytate in food grains and its ability to chelate mineral cations compromise mineral absorption. Undigested phytate in animal waste also contributes to eutrophication and environmental phosphorus pollution [PMID 11590064, 11906835]. Currently, little is known of the biosynthesis of phytate. There appears to be several routes of synthesis: a lipid-dependent route which uses Ins(1,4,5)P3 produced from phosphatidylinositol 4,5-biphosphate hydrolysis by phospholipase C (see phospholipases), and a lipid-independent route relying on the phosphorylation of myo-inositol or Ins(3)P. This Pathway in Plants: In this pathway, phytate is obtained from the successive phosphorylation of Ins(1,4,5)P3. This latter compound is released from PtdIns(4,5)P2 (phosphatidylinositol 4,5-biphosphate) by the action of a specific phospholipase C. The following phosphorylation steps are catalyzed by two enzymes: an Ins(1,4,5)P3 3-/5-/6-kinase, which in Arabidopsis thaliana is encoded by two genes, AtIPK2α andAtIPK2β; and an inositol polyphosphate 2-kinase, encoded by the Arabidopsis AtIPK1 gene. All of these proteins can catalyze the conversion of several inositol phosphates.

Reaction steps:
1. D-myo-inositol (1,4,5)-trisphosphate + ATP => H+ + D-myo-inositol (1,4,5,6)-tetrakisphosphate + ADP (EC 2.7.1.151; 2.7.1.151-RXN)
   enzyme: myo-inositol-1,4,5-trisphosphate 6-kinase, encoded by Brara.F03171, Brara.I00671
2. D-myo-inositol (1,4,5,6)-tetrakisphosphate + ATP => H+ + D-myo-inositol 1,3,4,5,6-pentakisphosphate + ADP (EC 2.7.1.151; RXN-7162)
   enzyme: myo-inositol (1,4,5,6)-tetrakisphosphate 3-phosphatase, encoded by Brara.F03171, Brara.I00671
3. ATP + D-myo-inositol 1,3,4,5,6-pentakisphosphate => ADP + phytate + H+ (EC 2.7.1.158; RXN-7163)
   enzyme: inositol-1,3,4,5,6-pentakisphosphate 2-kinase, encoded by Brara.I01755, Brara.H02252
4. D-myo-inositol (1,4,5,6)-tetrakisphosphate + ATP => H+ + D-myo-inositol (1,2,4,5,6)-pentakisphosphate + ADP (EC 2.7.1; RXN-7182)
   no enzyme is linked to this step in the database
   follows step 1

Genes (4): Brara.F03171, Brara.I00671, Brara.I01755, Brara.H02252
